Pentose phosphate pathway in Wansuia hejianensis

Class: Carbohydrate degradation. Proteins placed by automatic annotation (unreviewed entries).

Sub-pathway: D-glyceraldehyde 3-phosphate and beta-D-fructose 6-phosphate from D-ribose 5-phosphate and D-xylulose 5-phosphate (non-oxidative stage)
Step 2 of 3: transaldolase (EC 2.2.1.2). Genes: fsa (H9Q79_09590, A0A7G9G8S6)
  D-sedoheptulose 7-phosphate + D-glyceraldehyde 3-phosphate = D-erythrose 4-phosphate + beta-D-fructose 6-phosphate [RHEA:17053]
